# Adherens junction - Electrophorus electricus (electric eel)
KEGG pathway eee04520
Organism: Electrophorus electricus (electric eel) (Eukaryotes > Animals > Fishes > Gymnotiformes)
Projected from a reference pathway through KEGG orthologs, so not all of it need apply to this organism.
Class: Cellular Processes > Cellular community - eukaryotes

Cell-cell adherens junctions (AJs), the most common type of intercellular adhesions, are important for maintaining tissue architecture and cell polarity and can limit cell movement and proliferation. At AJs, E-cadherin serves as an essential cell adhesion molecules (CAMs). The cytoplasmic tail binds beta-catenin, which in turn binds alpha-catenin. Alpha-catenin is associated with F-actin bundles directly and indirectly. The integrity of the cadherin-catenin complex is negatively regulated by phosphorylation of beta-catenin by receptor tyrosine kinases (RTKs) and cytoplasmic tyrosine kinases (Fer, Fyn, Yes, and Src), which leads to dissociation of the cadherin-catenin complex. Integrity of this complex is positively regulated by beta -catenin phosphorylation by casein kinase II, and dephosphorylation by protein tyrosine phosphatases. Changes in the phosphorylation state of beta-catenin affect cell-cell adhesion, cell migration and the level of signaling beta-catenin. Wnt signaling acts as a positive regulator of beta-catenin by inhibiting beta-catenin degradation, which stabilizes beta-catenin, and causes its accumulation. Cadherin may acts as a negative regulator of signaling beta-catenin as it binds beta-catenin at the cell surface and thereby sequesters it from the nucleus. Nectins also function as CAMs at AJs, but are more highly concentrated at AJs than E-cadherin. Nectins transduce signals through Cdc42 and Rac, which reorganize the actin cytoskeleton, regulate the formation of AJs, and strengthen cell-cell adhesion.

[Interactions and regulation (reference wiring, genes placed by orthology)]
  nectin1a group (nectin1a, nectin1b, pvrl2l, nectin3b, nectin3a, nectin4a, nectin4b) binds nectin1a group.
  nectin1a group activates pard3aa/pard3ab.
  nectin1a group acts indirectly on src/113572439 [SRC].
  src/113572439 [SRC] activates farp2 by phosphorylation.
  src/113572439 [SRC] acts indirectly on rac1b group (rac1b, rac2, rac3b, rac3a, 113584625 [RAC1]).
  farp2 activates cdc42l2/cdc42/113572585 [CDC42].
  cdc42l2/cdc42/113572585 [CDC42] activates waslb/wasla and wasb/wasa.
  cdc42l2/cdc42/113572585 [CDC42] acts indirectly on rac1b group.
  waslb/wasla activates actb1/actb2.
  actb1/actb2 binds actn1/actn4, vcla/vclb, tjp1a/tjp1b and ctnna2/ctnna1/113578989 [CTNNA].
  actn1/actn4 binds lmo7a/lmo7b and ssx2ipa group (ssx2ipa, 113568360 [SSX2IP], 113586102 [SSX2IP], si:ch211-286b5.4).
  lmo7a/lmo7b binds afdna.
  afdna binds nectin1a group.
  afdna activates actb1/actb2.
  ssx2ipa group binds afdna.
  ctnna2/ctnna1/113578989 [CTNNA] binds actn1/actn4, vcla/vclb and ctnnb2/ctnnb1.
  vcla/vclb binds sorbs1.
  sorbs1 binds afdna.
  wasb/wasa activates actb1/actb2.
  rac1b group activates the complex of wasf2 group (wasf2, wasf1, wasf3b, si:ch73-362m14.4, 113591976 [WASF3]) + baiap2a/baiap2b/zgc:158689.
  The complex of wasf2 group + baiap2a/baiap2b/zgc:158689 activates actb1/actb2.
  ctnnd1 activates cdc42l2 group (rac1b, cdc42l2, cdc42, rac2, rac3b, rac3a, 113584625 [RAC1], 113572585 [CDC42]).
  acp1 activates ctnnb2/ctnnb1 by dephosphorylation.
  ptprma/113588428 [PTPRM] activates ctnnb2/ctnnb1 and ctnnd1 by dephosphorylation.
  cdh1/113575719 [CDH1] binds cdh1/113575719 [CDH1] and ctnnb2/ctnnb1.
  csnk2a1 group (csnk2a1, csnk2a4, csnk2a2a, csnk2a2b, csnk2b, 113588727 [CSNK2A]) activates ctnnb2/ctnnb1 by phosphorylation.
  rhocb group (rhocb, rhoab, rhoca, rhoac, rhoaa, 113582797 [RHOA]) activates actb1/actb2.
  ptprb/ptprbl activates ctnnb2/ctnnb1 by dephosphorylation.
  ptprfa/ptprfb activates ctnnb2/ctnnb1 by dephosphorylation.
  ptpn1 activates ctnnb2/ctnnb1 by dephosphorylation.
  113574797 [PTPN6] activates ctnnd1 by dephosphorylation.
  ptprjb.2 activates ctnnd1 by dephosphorylation.
  ctnnd1 inhibits rhocb group.
  tcf7 group (tcf7, tcf7l1b, tcf7l1a, tcf7l2, lef1) binds ctnnb2/ctnnb1.
  igf1ra/igf1rb inhibits ctnnb2/ctnnb1 by phosphorylation.
  ctnnb2/ctnnb1 activates ctnnb2/ctnnb1.
  cdh1/113575719 [CDH1] dissociates from cdh1/113575719 [CDH1] and ctnnb2/ctnnb1.
  src/113572439 [SRC] inhibits ctnnb2/ctnnb1 by phosphorylation.
  yes1 inhibits ctnnd1 by phosphorylation.
  yes1 activates fynb/fyna and fer by phosphorylation.
  fer inhibits ctnnb2/ctnnb1 and ctnnd1 by phosphorylation.
  fynb/fyna inhibits ctnnb2/ctnnb1 and ctnnd1 by phosphorylation.
  ctnna2/ctnna1/113578989 [CTNNA] dissociates from ctnnb2/ctnnb1 and actb1/actb2.
  ctnna2/ctnna1/113578989 [CTNNA] binds tjp1a/tjp1b and afdna.
  actb1/actb2 binds afdna.
  cdh5 binds cdh5.
  cdh5 binds ctnnb2/ctnnb1.
  ctnnb2/ctnnb1 binds ccm2.
  ccm2 binds pdcd10b/pdcd10a and smurf1/smurf2.
  smurf1/smurf2 inhibits rhocb group by ubiquitination.
  rhocb group activates rock1/rock2a/113588491 [ROCK2].
  rock1/rock2a/113588491 [ROCK2] activates myl2b group (myl2b, myl2a, myl7, myl9b, myl9a, myl2, myl10, myl12.1, mylpfb, mylpfa, 113570755 [MYL5], 113579113 [MYL12]) by phosphorylation.
  met inhibits ctnnd1 and ctnnb2/ctnnb1 by phosphorylation.
  egfra/erbb2/113587946 [EGFR] inhibits ctnnd1 and ctnnb2/ctnnb1 by phosphorylation.
  egfra/erbb2/113587946 [EGFR] acts indirectly on mapk1/mapk3.
  mapk1/mapk3 acts indirectly on snai2.
  fgfr1a acts indirectly on snai1a/snai1b.
  tgfbr2b group (tgfbr2b, tgfbr2l, tgfbr2a, tgfbr1b, 113591517 [TGFBR2]) acts indirectly on snai1a/snai1b and the complex of smad4b group (smad4b, smad10b, smad4a, smad10a) + smad3a/smad3b.
  heg1 binds krit1.
  krit1 binds ccm2 and rap1aa/rap1ab/rap1b.
  rap1aa/rap1ab/rap1b binds the complex of rasip1 + radil2b/radil2a/radil.
  arhgap29a/arhgap29b binds rasip1.
  arhgap29a/arhgap29b inhibits rhocb group.
  rasip1 binds the complex of rasip1 + radil2b/radil2a/radil.
  map3k7 activates nlk1/nlk2 by phosphorylation.

[Genes]
  smad4b (113567946): mothers against decapentaplegic homolog 4 [K04501]
  113568360: afadin- and alpha-actinin-binding protein-like isoform X1 [K06085]
  lef1 (113568617): lymphoid enhancer-binding factor 1 [K04492]
  myl9b (113569661): myosin regulatory light chain 9 [K12755]
  nlk1 (113569914): serine/threonine-protein kinase NLK2-like [K04468; EC 2.7.11.24]
  afdna (113570299): afadin [K05702]
  rasip1 (113570610): ras-interacting protein 1 [K26417]
  smurf1 (113570666): E3 ubiquitin-protein ligase SMURF1 isoform X1 [K04678; EC 2.3.2.26]
  113570755: myosin regulatory light chain 5 [K12753]
  radil2b (113570936): Ras-associating and dilute domain-containing protein [K26418]
  myl2b (113571031): myosin regulatory light chain 2 [K10351]
  smad10b (113571196): mothers against decapentaplegic homolog 4 [K04501]
  csnk2a1 (113571217): casein kinase II subunit alpha-like [K03097; EC 2.7.11.1]
  sorbs1 (113571485): LOW QUALITY PROTEIN: sorbin and SH3 domain-containing protein 1-like [K06086]
  ctnnd1 (113571525): catenin delta-1 [K05690]
  wasf1 (113572041): wiskott-Aldrich syndrome protein family member 1 isoform X1 [K05753]
  rap1aa (113572077): ras-related protein Rap-1A [K04353]
  ptpn1 (113572078): tyrosine-protein phosphatase non-receptor type 1-like isoform X1 [K05696; EC 3.1.3.48]
  rhocb (113572085): rho-related GTP-binding protein RhoA-D [K04513]
  snai1a (113572388): snail 1 [K05707]
  ptprma (113572400): receptor-type tyrosine-protein phosphatase mu-like isoform X1 [K05693; EC 3.1.3.48]
  csnk2a4 (113572423): casein kinase II subunit alpha [K03097; EC 2.7.11.1]
  113572439: proto-oncogene tyrosine-protein kinase Src-like isoform X1 [K05704; EC 2.7.10.2]
  fer (113572482): tyrosine-protein kinase Fer isoform X1 [K08889; EC 2.7.10.2]
  rap1b (113572528): ras-related protein Rap-1b [K07836]
  113572585: cell division control protein 42 homolog [K04393]
  rac2 (113572862): ras-related C3 botulinum toxin substrate 2 [K07860]
  zgc:158689 (113573024): brain-specific angiogenesis inhibitor 1-associated protein 2-like [K05627]
  radil2a (113573231): Ras-associating and dilute domain-containing protein [K26418]
  smad4a (113573295): mothers against decapentaplegic homolog 4 [K04501]
  igf1ra (113573593): insulin-like growth factor 1 receptor [K05087; EC 2.7.10.1]
  nectin3b (113573738): nectin-3-like protein isoform X1 [K06592]
  smad3a (113574086): mothers against decapentaplegic homolog 3 [K23605]
  rac3b (113574264): ras-related C3 botulinum toxin substrate 3-like isoform X1 [K07861]
  actn1 (113574674): alpha-actinin-1 isoform X1 [K05699]
  113574797: LOW QUALITY PROTEIN: tyrosine-protein phosphatase non-receptor type 6-like [K05697; EC 3.1.3.48]
  ep300a (113574829): LOW QUALITY PROTEIN: histone acetyltransferase p300 [K04498; EC 2.3.1.48]
  nectin1a (113575052): nectin-1-like [K06081]
  smurf2 (113575189): E3 ubiquitin-protein ligase SMURF2 isoform X1 [K04678; EC 2.3.2.26]
  rac1b (113575309): ras-related C3 botulinum toxin substrate 1 [K04392]
  cdc42l2 (113575458): cell division control protein 42 homolog [K04393]
  cdh1 (113575713): cadherin-1 isoform X1 [K05689]
  113575719: B-cadherin-like [K05689]
  ptprb (113575790): receptor-type tyrosine-protein phosphatase beta [K05694; EC 3.1.3.48]
  waslb (113575817): neural Wiskott-Aldrich syndrome protein-like [K23612]
  rhoab (113575836): rho-related GTP-binding protein RhoA-B [K04513]
  farp2 (113575888): FERM, ARHGEF and pleckstrin domain-containing protein 2 isoform X1 [K06082]
  wasf3b (113576131): wiskott-Aldrich syndrome protein family member 3 [K06083]
  rock2a (113576241): rho-associated protein kinase 2 isoform X1 [K17388; EC 2.7.11.39]
  src (113576303): proto-oncogene tyrosine-protein kinase Src isoform X1 [K05704; EC 2.7.10.2]
  tjp1a (113576698): tight junction protein 1 [K05701]
  crebbpb (113576788): CREB-binding protein isoform X1 [K04498; EC 2.3.1.48]
  erbb2 (113576854): receptor tyrosine-protein kinase erbB-2 [K05083; EC 2.7.10.1]
  mylpfb (113576872): fast skeletal myosin light chain 2 [K12758]
  lmo7a (113577124): LOW QUALITY PROTEIN: LIM domain only protein 7 [K06084]
  tcf7l2 (113577640): transcription factor 7-like 2 [K04491]
  lmo7b (113577644): LIM domain only protein 7-like [K06084]
  baiap2a (113577916): brain-specific angiogenesis inhibitor 1-associated protein 2-like isoform X1 [K05627]
  tcf7 (113578029): transcription factor 7 isoform X1 [K02620]
  csnk2a2a (113578294): casein kinase II subunit alpha'-like [K03097; EC 2.7.11.1]
  113578989: catenin alpha [K05691]
  113579113: myosin regulatory light chain 12 [K12757]
  wasb (113579131): wiskott-Aldrich syndrome protein [K05747]
  baiap2b (113579256): brain-specific angiogenesis inhibitor 1-associated protein 2-like [K05627]
  myl12.1 (113579317): myosin regulatory light chain 12 [K12757]
  pdcd10b (113579321): programmed cell death protein 10 [K18269]
  yes1 (113579325): tyrosine-protein kinase Yes [K05705; EC 2.7.10.2]
  pard3aa (113579404): partitioning defective protein 3 [K04237]
  yes1 (113579628): tyrosine-protein kinase yes [K05705; EC 2.7.10.2]
  map3k7 (113579878): mitogen-activated protein kinase kinase kinase 7 [K04427; EC 2.7.11.25]
  ctnnb2 (113580088): catenin beta 1 [K02105]
  rac3a (113580284): ras-related C3 botulinum toxin substrate 3 [K07861]
  ptprjb.2 (113580566): receptor-type tyrosine-protein phosphatase eta [K05698; EC 3.1.3.48]
  crebbpa (113580680): LOW QUALITY PROTEIN: CREB-binding protein-like [K04498; EC 2.3.1.48]
  mylpfa (113580868): fast skeletal myosin light chain 2 [K12758]
  actb1 (113580904): actin, cytoplasmic 1 [K05692]
  wasa (113581095): wiskott-Aldrich syndrome protein-like [K05747]
  pvrl2l (113581256): poliovirus receptor-like isoform X1 [K06531]
  met (113581523): hepatocyte growth factor receptor [K05099; EC 2.7.10.1]
  snai2 (113581638): zinc finger protein SNAI2 [K05706]
  tjp1b (113581762): tight junction protein 1 [K05701]
  csnk2a2b (113581801): casein kinase II subunit alpha' [K03097; EC 2.7.11.1]
  nectin4a (113581835): nectin-4-like [K06593]
  vcla (113582049): vinculin [K05700]
  si:ch73-362m14.4 (113582312): WAS protein family, member 3 [K06083]
  myl9a (113582345): myosin regulatory light chain 9 [K12755]
  113582797: transforming protein RhoA-like [K04513]
  wasla (113582930): neural Wiskott-Aldrich syndrome protein-like isoform X1 [K23612]
  myl2 (113583039): myosin regulatory light chain 2, ventricular/cardiac muscle isoform isoform X1 [K12756]
  rhoca (113583072): rho-related GTP-binding protein RhoA-D-like [K04513]
  tgfbr2b (113583131): TGF-beta receptor type-2 isoform X1 [K04388; EC 2.7.11.30]
  smurf2 (113583267): LOW QUALITY PROTEIN: E3 ubiquitin-protein ligase SMURF2 [K04678; EC 2.3.2.26]
  csnk2b (113583405): casein kinase II subunit beta [K03115]
  myl2a (113583613): myosin regulatory light chain 2 [K10351]
  insra (113584152): insulin receptor-like [K04527; EC 2.7.10.1]
  nectin1b (113584267): nectin-1 isoform X1 [K06081]
  arhgap29a (113584542): rho GTPase-activating protein 29-like [K20644]
  113584625: ras-related C3 botulinum toxin substrate 1-like [K04392]
  nectin4b (113584679): nectin-4 [K06593]
  ctnna2 (113584739): catenin alpha [K05691]
  met (113584980): hepatocyte growth factor receptor-like [K05099; EC 2.7.10.1]
  smad3b (113585069): mothers against decapentaplegic homolog 3 [K23605]
  actb2 (113585569): actin, cytoplasmic 1 [K05692]
  mapk1 (113585589): mitogen-activated protein kinase 1 isoform X1 [K04371; EC 2.7.11.24]
  ctnnb1 (113585629): catenin beta 1 [K02105]
  113586102: afadin- and alpha-actinin-binding protein-like isoform X1 [K06085]
  tcf7l1b (113586207): transcription factor 7-like 1 [K04490]
  fynb (113586228): tyrosine-protein kinase Fyn-like isoform X1 [K05703; EC 2.7.10.2]
  ctnna1 (113586236): catenin alpha-1 [K05691]
  nlk2 (113586321): LOW QUALITY PROTEIN: serine/threonine-protein kinase NLK-like [K04468; EC 2.7.11.24]
  igf1rb (113586501): insulin-like growth factor 1 receptor [K05087; EC 2.7.10.1]
  rap1ab (113586523): ras-related protein Rap-1b-like [K04353]
  ptprfa (113586628): receptor-type tyrosine-protein phosphatase F-like [K05695; EC 3.1.3.48]
  cdc42 (113586656): cell division control protein 42 homolog isoform X1 [K04393]
  ccm2 (113586773): cerebral cavernous malformations 2 protein isoform X1 [K26416]
  snai1b (113586883): snail 1 [K05707]
  krit1 (113586994): krev interaction trapped protein 1 [K17705]
  rhoac (113587089): rho-related GTP-binding protein RhoA-C isoform X1 [K04513]
  rhoaa (113587285): rho-related GTP-binding protein RhoA-A-like [K04513]
  nectin3a (113587656): nectin-3-like protein [K06592]
  pdcd10a (113587876): programmed cell death protein 10 [K18269]
  113587946: epidermal growth factor receptor-like [K04361; EC 2.7.10.1]
  fgfr1a (113588173): fibroblast growth factor receptor 1-A-like isoform X1 [K04362; EC 2.7.10.1]
  rock1 (113588249): rho-associated protein kinase 1 [K04514; EC 2.7.11.39]
  wasf2 (113588356): LOW QUALITY PROTEIN: wiskott-Aldrich syndrome protein family member 2 [K05748]
  radil (113588369): ras-associating and dilute domain-containing protein [K26418]
  ptprbl (113588414): receptor-type tyrosine-protein phosphatase beta-like [K05694; EC 3.1.3.48]
  113588428: receptor-type tyrosine-protein phosphatase mu-like [K05693; EC 3.1.3.48]
  cdh5 (113588453): cadherin-5-like [K06533]
  113588491: rho-associated protein kinase 2-like [K17388; EC 2.7.11.39]
  myl7 (113588676): myosin regulatory light chain 2, atrial isoform [K12754]
  113588727: casein kinase II subunit alpha-like [K03097; EC 2.7.11.1]
  ep300b (113588922): histone acetyltransferase p300-like [K04498; EC 2.3.1.48]
  tcf7l1a (113589257): transcription factor 7-like 1 [K04490]
  actn4 (113589928): alpha-actinin-4-like [K05699]
  ptprfb (113590182): receptor-type tyrosine-protein phosphatase F-like [K05695; EC 3.1.3.48]
  smad10a (113590440): mothers against decapentaplegic homolog 4 [K04501]
  egfra (113590490): epidermal growth factor receptor [K04361; EC 2.7.10.1]
  tgfbr2l (113590604): TGF-beta receptor type-2-like [K04388; EC 2.7.11.30]
  heg1 (113590610): protein HEG homolog 1 isoform X1 [K24472]
  arhgap29b (113590630): rho GTPase-activating protein 29-like isoform X1 [K20644]
  fyna (113590638): tyrosine-protein kinase fyna [K05703; EC 2.7.10.2]
  tgfbr1b (113590741): TGF-beta receptor type-1 [K04674; EC 2.7.11.30]
  si:ch211-286b5.4 (113590913): afadin- and alpha-actinin-binding protein-like [K06085]
  acp1 (113591191): low molecular weight phosphotyrosine protein phosphatase isoform X1 [K14394; EC 3.1.3.2, 3.1.3.48]
  vclb (113591262): vinculin [K05700]
  ssx2ipa (113591485): afadin- and alpha-actinin-binding protein-like [K06085]
  tgfbr2a (113591515): TGF-beta receptor type-2-like [K04388; EC 2.7.11.30]
  113591517: uncharacterized protein LOC113591517 isoform X1 [K04388; EC 2.7.11.30]
  pard3ab (113591642): partitioning defective protein 3 [K04237]
  113591976: WAS protein family, member 3 [K06083]
  mapk3 (113592047): mitogen-activated protein kinase 1-like isoform X1 [K04371; EC 2.7.11.24]
  myl10 (113592196): myosin regulatory light chain 10 [K12756]

[Related pathways]
  MAPK signaling pathway; Cytokine-cytokine receptor interaction; Wnt signaling pathway; TGF-beta signaling pathway; Tight junction; Regulation of actin cytoskeleton
